# Scf00943.g22854 targets

Organism: Utricularia gibba
Source: PlantRegMap
Method: promoter scan with the factor's binding motif, no further support

Genes with the motif in their promoter (378):
ctg11152.g26703, ctg12776.g26868, ctg12904.g26874, ctg13473.g26928, ctg16746.g27146, ctg16809.g27152, ctg24506.g27562, ctg27575.g27678, ctg30873.g27797, Scf00001.g36, Scf00001.g52, Scf00001.g83, Scf00002.g416, Scf00002.g454, Scf00002.g579, Scf00003.g627, Scf00003.g716, Scf00004.g798, Scf00004.g840, Scf00005.g1012, Scf00006.g1092, Scf00006.g1093, Scf00006.g1171, Scf00007.g1215, Scf00007.g1335,
Scf00008.g1388, Scf00009.g1570, Scf00010.g1664, Scf00011.g1734, Scf00012.g1861, Scf00012.g1912, Scf00013.g1953, Scf00013.g1994, Scf00013.g2044, Scf00014.g2140, Scf00014.g2141, Scf00014.g2147, Scf00016.g2299, Scf00016.g2393, Scf00017.g2430, Scf00017.g2497, Scf00018.g2522, Scf00018.g2523, Scf00018.g2583, Scf00018.g2605, Scf00018.g2618, Scf00018.g2641, Scf00019.g2733, Scf00020.g2835, Scf00020.g2836,
Scf00020.g2840, Scf00022.g3028, Scf00022.g3057, Scf00023.g3105, Scf00023.g3163, Scf00024.g3236, Scf00025.g3271, Scf00025.g3272, Scf00025.g3282, Scf00025.g3286, Scf00025.g3311, Scf00026.g3399, Scf00027.g3492, Scf00029.g3694, Scf00030.g3756, Scf00030.g3768, Scf00030.g3778, Scf00032.g4003, Scf00033.g4035, Scf00034.g4166, Scf00038.g4492, Scf00040.g4646, Scf00041.g4781, Scf00043.g4879, Scf00043.g4958,
Scf00044.g5027, Scf00045.g5058, Scf00046.g5168, Scf00047.g5209, Scf00049.g5398, Scf00049.g5409, Scf00051.g5564, Scf00052.g5583, Scf00052.g5585, Scf00052.g5621, Scf00053.g5714, Scf00053.g5715, Scf00054.g5756, Scf00055.g5824, Scf00055.g5857, Scf00057.g5950, Scf00057.g5965, Scf00057.g5966, Scf00057.g5970, Scf00057.g5987, Scf00058.g6030, Scf00059.g6093, Scf00060.g6172, Scf00060.g6173, Scf00062.g6287,
Scf00062.g6293, Scf00062.g6341, Scf00063.g6411, Scf00064.g6475, Scf00067.g6629, Scf00069.g6729, Scf00069.g6730, Scf00073.g6936, Scf00073.g6937, Scf00074.g6998, Scf00074.g7012, Scf00076.g7080, Scf00077.g7164, Scf00078.g7240, Scf00078.g7241, Scf00078.g7245, Scf00078.g7246, Scf00079.g7284, Scf00080.g7335, Scf00082.g7479, Scf00087.g7772, Scf00088.g7791, Scf00089.g7862, Scf00090.g7912, Scf00090.g7940,
Scf00091.g7980, Scf00094.g8149, Scf00095.g8227, Scf00096.g8276, Scf00098.g8381, Scf00101.g8493, Scf00102.g8555, Scf00102.g8585, Scf00104.g8674, Scf00105.g8722, Scf00105.g8723, Scf00105.g8730, Scf00106.g8747, Scf00107.g8831, Scf00109.g8910, Scf00112.g9064, Scf00115.g9187, Scf00115.g9188, Scf00115.g9211, Scf00120.g9423, Scf00120.g9424, Scf00120.g9462, Scf00123.g9578, Scf00124.g9625, Scf00125.g9674,
Scf00127.g9784, Scf00134.g10088, Scf00135.g10100, Scf00139.g10241, Scf00140.g10299, Scf00141.g10310, Scf00142.g10342, Scf00145.g10452, Scf00145.g10453, Scf00146.g10477, Scf00149.g10606, Scf00152.g10718, Scf00156.g10848, Scf00156.g10875, Scf00158.g10957, Scf00159.g11000, Scf00159.g11009, Scf00163.g11150, Scf00167.g11304, Scf00167.g11316, Scf00168.g11346, Scf00168.g11349, Scf00169.g11351, Scf00169.g11385, Scf00171.g11441,
Scf00173.g11494, Scf00173.g11506, Scf00173.g11507, Scf00174.g11526, Scf00177.g11563, Scf00177.g11586, Scf00183.g11745, Scf00190.g12002, Scf00190.g12003, Scf00191.g12016, Scf00194.g12126, Scf00195.g12154, Scf00197.g12240, Scf00201.g12359, Scf00205.g12499, Scf00206.g12540, Scf00207.g12574, Scf00210.g12658, Scf00211.g12700, Scf00213.g12774, Scf00213.g12775, Scf00214.g12796, Scf00215.g12854, Scf00220.g12990, Scf00228.g13202,
Scf00228.g13208, Scf00230.g13264, Scf00234.g13380, Scf00235.g13431, Scf00235.g13432, Scf00237.g13491, Scf00238.g13522, Scf00240.g13543, Scf00241.g13553, Scf00241.g13568, Scf00242.g13583, Scf00248.g13721, Scf00252.g13822, Scf00253.g13872, Scf00257.g13955, Scf00257.g13957, Scf00262.g14094, Scf00265.g14140, Scf00269.g14255, Scf00269.g14258, Scf00271.g14313, Scf00276.g14435, Scf00276.g14436, Scf00279.g14517, Scf00280.g14521,
Scf00281.g14551, Scf00288.g14716, Scf00288.g14717, Scf00288.g14720, Scf00292.g14810, Scf00297.g14958, Scf00298.g14971, Scf00299.g14984, Scf00303.g15084, Scf00304.g15095, Scf00307.g15174, Scf00307.g15175, Scf00309.g15208, Scf00314.g15298, Scf00317.g15348, Scf00323.g15466, Scf00333.g15680, Scf00341.g15861, Scf00341.g15863, Scf00342.g15873, Scf00343.g15876, Scf00349.g15994, Scf00356.g16171, Scf00370.g16415, Scf00373.g16492,
Scf00376.g16534, Scf00384.g16700, Scf00386.g16736, Scf00389.g16799, Scf00390.g16801, Scf00390.g16802, Scf00394.g16892, Scf00405.g17092, Scf00406.g17125, Scf00414.g17248, Scf00415.g17274, Scf00416.g17311, Scf00417.g17312, Scf00417.g17313, Scf00420.g17370, Scf00430.g17535, Scf00432.g17570, Scf00432.g17572, Scf00435.g17631, Scf00437.g17662, Scf00440.g17714, Scf00442.g17752, Scf00442.g17753, Scf00443.g17765, Scf00444.g17774,
Scf00444.g17784, Scf00446.g17831, Scf00449.g17877, Scf00453.g17934, Scf00471.g18216, Scf00479.g18321, Scf00509.g18805, Scf00512.g18840, Scf00518.g18934, Scf00518.g18938, Scf00518.g18939, Scf00522.g18990, Scf00541.g19227, Scf00541.g19236, Scf00547.g19318, Scf00550.g19344, Scf00550.g19348, Scf00563.g19489, Scf00570.g19589, Scf00571.g19606, Scf00573.g19631, Scf00584.g19764, Scf00584.g19768, Scf00591.g19845, Scf00611.g20070,
Scf00623.g20166, Scf00632.g20271, Scf00635.g20302, Scf00645.g20414, Scf00647.g20427, Scf00655.g20518, Scf00657.g20545, Scf00661.g20582, Scf00671.g20687, Scf00681.g20754, Scf00694.g20881, Scf00695.g20890, Scf00702.g20962, Scf00720.g21128, Scf00736.g21290, Scf00749.g21395, Scf00755.g21454, Scf00764.g21542, Scf00765.g21555, Scf00790.g21787, Scf00802.g21885, Scf00803.g21898, Scf00812.g21959, Scf00815.g21982, Scf00822.g22025,
Scf00824.g22040, Scf00841.g22163, Scf00843.g22177, Scf00843.g22178, Scf00852.g22267, Scf00853.g22276, Scf00865.g22342, Scf00872.g22398, Scf00915.g22703, Scf00957.g22958, Scf00970.g23034, Scf00993.g23161, Scf01011.g23244, Scf01029.g23353, Scf01030.g23360, Scf01047.g23446, Scf01057.g23498, Scf01084.g23640, Scf01114.g23778, Scf01145.g23926, Scf01188.g24094, Scf01194.g24117, Scf01246.g24289, Scf01306.g24463, Scf01325.g24519,
Scf01325.g24520, Scf01349.g24589, Scf01365.g24633, Scf01381.g24659, Scf01403.g24728, Scf01413.g24748, Scf01482.g24905, Scf01487.g24915, Scf01507.g24961, Scf01548.g25036, Scf01553.g25054, Scf01661.g25196, Scf01670.g25211, Scf01705.g25255, Scf01705.g25256, Scf01729.g25285, Scf01752.g25307, Scf01778.g25341, Scf01820.g25389, Scf01926.g25493, Scf02065.g25610, Scf02086.g25631, Scf02385.g25824, Scf02400.g25832, Scf02515.g25896,
Scf02636.g25951, Scf04155.g26382, Scf04743.g26549
